MapMan bin: Lipid metabolism > lipid degradation > phospholipase activities > phospholipase A1 activities > phospholipase A1 (PA-PLA1)
Species: Panicum hallii
Database: MapMan bin assignment (PLAZA 5.0)
Identifier: 5.7.2.1.2
Parent bin: Lipid metabolism > lipid degradation > phospholipase activities > phospholipase A1 activities

Genes assigned to this bin (1):
- Pahal.6G009500
